Organism: Aspergillus ibericus CBS 121593. Proteins placed by automatic annotation (unreviewed entries).

Sub-pathway: chorismate from D-erythrose 4-phosphate and phosphoenolpyruvate
Step 1 of 7: 3-deoxy-7-phosphoheptulonate synthase (EC 2.5.1.54). Genes: BO80DRAFT_397402 (A0A395HEW9)
  D-erythrose 4-phosphate + phosphoenolpyruvate + H2O = 7-phospho-2-dehydro-3-deoxy-D-arabino-heptonate + phosphate [RHEA:14717]
Step 6 of 7: 3-phosphoshikimate 1-carboxyvinyltransferase (EC 2.5.1.19); 3-dehydroquinate synthase (EC 4.2.3.4); 3-dehydroquinate dehydratase (EC 4.2.1.10); shikimate dehydrogenase (NADP(+)) (EC 1.1.1.25); shikimate kinase (EC 2.7.1.71). Genes: BO80DRAFT_428133 (A0A395GQ32)
  3-phosphoshikimate + phosphoenolpyruvate = 5-O-(1-carboxyvinyl)-3-phosphoshikimate + phosphate [RHEA:21256]
  7-phospho-2-dehydro-3-deoxy-D-arabino-heptonate = 3-dehydroquinate + phosphate [RHEA:21968]
  3-dehydroquinate = 3-dehydroshikimate + H2O [RHEA:21096]
  shikimate + NADP(+) = 3-dehydroshikimate + NADPH + H(+) [RHEA:17737]
  shikimate + ATP = 3-phosphoshikimate + ADP + H(+) [RHEA:13121]
Step 7 of 7: chorismate synthase (EC 4.2.3.5). Genes: BO80DRAFT_427447 (A0A395GSM9)
  5-O-(1-carboxyvinyl)-3-phosphoshikimate = chorismate + phosphate [RHEA:21020]

Pathway: chorismate biosynthesis (metabolic intermediate biosynthesis) in Aspergillus ibericus CBS 121593.
